L-proline degradation into L-glutamate in Paenibacillus agaridevorans

Class: Amino-acid degradation. Proteins placed by automatic annotation (unreviewed entries).

Sub-pathway: L-glutamate from L-proline
Step 1 of 2: proline dehydrogenase (EC 1.5.5.2). Genes: PAT3040_06701 (A0A2R5F5Z8)
  L-proline + a quinone = (S)-1-pyrroline-5-carboxylate + a quinol + H(+) [RHEA:23784]
